Organism: Flavobacterium profundi. Proteins placed by automatic annotation (unreviewed entries).

Sub-pathway: 5-aminolevulinate from L-glutamyl-tRNA(Glu)
Step 1 of 2: glutamyl-tRNA reductase (EC 1.2.1.70). Genes: hemA (GOQ30_10165, A0A6I4ILX4)
  (S)-4-amino-5-oxopentanoate + tRNA(Glu) + NADP(+) = L-glutamyl-tRNA(Glu) + NADPH + H(+) [RHEA:12344]
Step 2 of 2: glutamate-1-semialdehyde 2,1-aminomutase (EC 5.4.3.8). Genes: hemL (GOQ30_08910, A0A6I4IHY8)
  (S)-4-amino-5-oxopentanoate = 5-aminolevulinate [RHEA:14265]

Sub-pathway: coproporphyrinogen-III from 5-aminolevulinate
Step 1 of 4: porphobilinogen synthase (EC 4.2.1.24). Genes: hemB (GOQ30_10115, A0A6I4ILX0)
  2 5-aminolevulinate = porphobilinogen + 2 H2O + H(+) [RHEA:24064]
Step 4 of 4: uroporphyrinogen decarboxylase (EC 4.1.1.37). Genes: hemE (GOQ30_10140, A0A6I4ISQ7)
  uroporphyrinogen III + 4 H(+) = coproporphyrinogen III + 4 CO2 [RHEA:19865]

Sub-pathway: protoporphyrinogen-IX from coproporphyrinogen-III (AdoMet route)
Step 1 of 1: coproporphyrinogen dehydrogenase (EC 1.3.98.3). Genes: hemN (GOQ30_02890, A0A6I4IJH1)
  coproporphyrinogen III + 2 S-adenosyl-L-methionine = protoporphyrinogen IX + 2 5'-deoxyadenosine + 2 L-methionine + 2 CO2 [RHEA:15425]

Sub-pathway: protoporphyrin-IX from protoporphyrinogen-IX
Step 1 of 1. Genes: GOQ30_10185 (A0A6I4ISF9)
  protoporphyrinogen IX + 3 A = protoporphyrin IX + 3 AH2 [RHEA:62000]

Pathway: protoporphyrin-IX biosynthesis (porphyrin-containing compound metabolism) in Flavobacterium profundi.
